Organism: Deinobacterium chartae. Proteins placed by automatic annotation (unreviewed entries).

Sub-pathway: L-leucine from 3-methyl-2-oxobutanoate
Step 1 of 4: 2-isopropylmalate synthase (EC 2.3.3.13). Genes: leuA (HNR42_002956, A0A841I378)
  3-methyl-2-oxobutanoate + acetyl-CoA + H2O = (2S)-2-isopropylmalate + CoA + H(+) [RHEA:21524]
Step 2 of 4: 3-isopropylmalate dehydratase (EC 4.2.1.33). Genes: leuC (HNR42_002520, A0A841I268), leuD (HNR42_002943, A0A841I2J4), leuC (HNR42_002942, A0A841I6H0)
  (2R,3S)-3-isopropylmalate = (2S)-2-isopropylmalate [RHEA:32287]
Step 3 of 4: 3-isopropylmalate dehydrogenase (EC 1.1.1.85). Genes: leuB (HNR42_002944, A0A841I388)
  (2R,3S)-3-isopropylmalate + NAD(+) = 4-methyl-2-oxopentanoate + CO2 + NADH [RHEA:32271]
Step 4 of 4: branched-chain-amino-acid transaminase (EC 2.6.1.42). Genes: ilvE (HNR42_003047, A0A841I3I4)
  L-leucine + 2-oxoglutarate = 4-methyl-2-oxopentanoate + L-glutamate [RHEA:18321]
  L-valine + 2-oxoglutarate = 3-methyl-2-oxobutanoate + L-glutamate [RHEA:24813]
  L-isoleucine + 2-oxoglutarate = (S)-3-methyl-2-oxopentanoate + L-glutamate [RHEA:24801]

Pathway: L-leucine biosynthesis (amino-acid biosynthesis) in Deinobacterium chartae.
